Glycolysis / Gluconeogenesis - Halomonas beimenensis
KEGG pathway hbe00010
Organism: Halomonas beimenensis (Prokaryotes > Bacteria > other Gammaproteobacteria > Halomonas)
Projected from a reference pathway through KEGG orthologs, so not all of it need apply to this organism.
Class: Metabolism > Carbohydrate metabolism

[Glycolysis (Embden-Meyerhof pathway), glucose => pyruvate (module M00001, complete in this genome)]
(1) alpha-D-Glucose => alpha-D-Glucose 6-phosphate. ATP + alpha-D-Glucose <=> ADP + alpha-D-Glucose 6-phosphate (R01786, EC 2.7.1.2). Catalysed by glucokinase: glk (BEI_2902).
(2) alpha-D-Glucose 6-phosphate <=> D-Fructose 6-phosphate (R13199, EC 5.3.1.9). Catalysed by glucose-6-phosphate isomerase: BEI_0154, BEI_2797, BEI_2910.
(3) D-Fructose 6-phosphate => D-Fructose 1,6-bisphosphate. ATP + D-Fructose 6-phosphate <=> ADP + D-Fructose 1,6-bisphosphate (R00756, EC 2.7.1.11). Catalysed by ATP-dependent phosphofructokinase / diphosphate-dependent phosphofructokinase: pfkA (BEI_2215).
(4) D-Fructose 1,6-bisphosphate <=> Glycerone phosphate + D-Glyceraldehyde 3-phosphate (R01068, EC 4.1.2.13). Catalysed by fructose-bisphosphate aldolase, class II: BEI_3490; fructose-bisphosphate aldolase, class I: fbaB (BEI_3485).
(5) Glycerone phosphate <=> D-Glyceraldehyde 3-phosphate. D-Glyceraldehyde 3-phosphate <=> Glycerone phosphate (R01015, EC 5.3.1.1). Catalysed by triosephosphate isomerase (TIM): BEI_0180.
(6) D-Glyceraldehyde 3-phosphate <=> 3-Phospho-D-glyceroyl phosphate. D-Glyceraldehyde 3-phosphate + Orthophosphate + NAD+ <=> 3-Phospho-D-glyceroyl phosphate + NADH + H+ (R01061, EC 1.2.1.12). Catalysed by glyceraldehyde 3-phosphate dehydrogenase (phosphorylating): BEI_0157, BEI_2168.
(7) 3-Phospho-D-glyceroyl phosphate <=> 3-Phospho-D-glycerate. ATP + 3-Phospho-D-glycerate <=> ADP + 3-Phospho-D-glyceroyl phosphate (R01512, EC 2.7.2.3). Catalysed by phosphoglycerate kinase: BEI_3489.
(8) 3-Phospho-D-glycerate <=> 2-Phospho-D-glycerate. 2-Phospho-D-glycerate <=> 3-Phospho-D-glycerate (R01518, EC 5.4.2.12). Catalysed by 2,3-bisphosphoglycerate-independent phosphoglycerate mutase: gpmI (BEI_0030).
(9) 2-Phospho-D-glycerate <=> Phosphoenolpyruvate. 2-Phospho-D-glycerate <=> Phosphoenolpyruvate + H2O (R00658, EC 4.2.1.11). Catalysed by enolase 1/2/3: BEI_3157.
(10) Phosphoenolpyruvate => Pyruvate. ATP + Pyruvate <=> ADP + Phosphoenolpyruvate (R00200, EC 2.7.1.40). Catalysed by pyruvate kinase: BEI_0156, BEI_3009.

[Pyruvate oxidation, pyruvate => acetyl-CoA (module M00307, complete in this genome)]
(1) Pyruvate + Thiamin diphosphate => 2-(alpha-Hydroxyethyl)thiamine diphosphate. Pyruvate + Thiamin diphosphate <=> 2-(alpha-Hydroxyethyl)thiamine diphosphate + CO2 (R00014, EC 1.2.4.1). Catalysed by pyruvate dehydrogenase E1 component: aceE (BEI_0674).
(2) 2-(alpha-Hydroxyethyl)thiamine diphosphate + Enzyme N6-(lipoyl)lysine <=> [Dihydrolipoyllysine-residue acetyltransferase] S-acetyldihydrolipoyllysine + Thiamin diphosphate (R03270, EC 1.2.4.1). Catalysed by pyruvate dehydrogenase E1 component: aceE.
(3) [Dihydrolipoyllysine-residue acetyltransferase] S-acetyldihydrolipoyllysine <=> Acetyl-CoA + Enzyme N6-(dihydrolipoyl)lysine. Acetyl-CoA + Enzyme N6-(dihydrolipoyl)lysine <=> CoA + [Dihydrolipoyllysine-residue acetyltransferase] S-acetyldihydrolipoyllysine (R02569, EC 2.3.1.12). Catalysed by pyruvate dehydrogenase E2 component (dihydrolipoyllysine-residue acetyltransferase): BEI_0581, BEI_0675.
- Alternative to steps 1-3: Pyruvate => Acetyl-CoA. Pyruvate + CoA + NAD+ <=> Acetyl-CoA + CO2 + NADH + H+ (R00209, EC 1.2.1.104). Catalysed by pyruvate dehydrogenase E1 component: aceE; dihydrolipoyl dehydrogenase: BEI_0583, BEI_1412, BEI_2500; pyruvate dehydrogenase E2 component (dihydrolipoyllysine-residue acetyltransferase): BEI_0581, BEI_0675.
(4) Enzyme N6-(dihydrolipoyl)lysine <=> Enzyme N6-(lipoyl)lysine. Enzyme N6-(dihydrolipoyl)lysine + NAD+ <=> Enzyme N6-(lipoyl)lysine + NADH + H+ (R07618, EC 1.8.1.4). Catalysed by dihydrolipoyl dehydrogenase: BEI_0583, BEI_1412, BEI_2500.

[Further reactions]
- Oxaloacetate => Phosphoenolpyruvate. ATP + Oxaloacetate <=> ADP + Phosphoenolpyruvate + CO2 (R00341, EC 4.1.1.49). Catalysed by phosphoenolpyruvate carboxykinase (ATP): BEI_2836.
- alpha-D-Glucose <=> beta-D-Glucose (R01602, EC 5.1.3.3). Catalysed by aldose 1-epimerase: BEI_2043.
- beta-D-Glucose => beta-D-Glucose 6-phosphate. ATP + beta-D-Glucose <=> ADP + beta-D-Glucose 6-phosphate (R01600, EC 2.7.1.2). Catalysed by glucokinase: glk.
- alpha-D-Glucose 6-phosphate <=> beta-D-Glucose 6-phosphate (R02739, EC 5.1.3.15, 5.3.1.9). Catalysed by glucose-6-phosphate 1-epimerase: BEI_2903; glucose-6-phosphate isomerase: BEI_0154, BEI_2797, BEI_2910.
- alpha-D-Glucose 6-phosphate <=> beta-D-Fructose 6-phosphate (R02740, EC 5.3.1.9). Catalysed by glucose-6-phosphate isomerase: BEI_0154, BEI_2797, BEI_2910.
- D-Fructose 6-phosphate <=> D-Fructose 1,6-bisphosphate. Diphosphate + D-Fructose 6-phosphate <=> Orthophosphate + D-Fructose 1,6-bisphosphate (R00764, EC 2.7.1.90). Catalysed by ATP-dependent phosphofructokinase / diphosphate-dependent phosphofructokinase: pfkA.
- Pyruvate <=> Phosphoenolpyruvate. ATP + Pyruvate + H2O <=> AMP + Phosphoenolpyruvate + Orthophosphate (R00199, EC 2.7.9.2). Catalysed by pyruvate, water dikinase: pps (BEI_2009).
- Acetyl-CoA => Acetate. ATP + Acetate + CoA <=> ADP + Acetyl-CoA + Orthophosphate (R00229, EC 6.2.1.13). Catalysed by acetate---CoA ligase (ADP-forming): BEI_1078.
- Acetate => Acetyl-CoA. ATP + Acetate + CoA <=> AMP + Diphosphate + Acetyl-CoA (R00235, EC 6.2.1.1). Catalysed by acetyl-CoA synthetase: BEI_0579, BEI_0684, BEI_2251.
- Acetaldehyde <=> Acetate. Acetaldehyde + NAD+ + H2O <=> Acetate + NADH + H+ (R00710, EC 1.2.1.3). Catalysed by aldehyde dehydrogenase (NAD+): BEI_1544.
- Acetaldehyde <=> Acetate. Acetaldehyde + NADP+ + H2O <=> Acetate + NADPH + H+ (R00711, EC 1.2.1.-). Catalysed by aldehyde dehydrogenase: aldB (BEI_2989).
- Ethanol <=> Acetaldehyde. Ethanol + NADP+ <=> Acetaldehyde + NADPH + H+ (R00746, EC 1.1.1.2). Catalysed by alcohol dehydrogenase (NADP+): yahK (BEI_1457).
- Ethanol <=> Acetaldehyde. Ethanol + NAD+ <=> Acetaldehyde + NADH + H+ (R00754, EC 1.1.1.1). Catalysed by S-(hydroxymethyl)glutathione dehydrogenase / alcohol dehydrogenase: frmA (BEI_0781); alcohol dehydrogenase, propanol-preferring: adhP1 (BEI_1054), adhP2 (BEI_2988).
- D-Glucose 1-phosphate <=> alpha-D-Glucose 6-phosphate (R00959, EC 5.4.2.2). Catalysed by phosphomannomutase / phosphoglucomutase: BEI_3245.

[Modules complete in this genome]
- Glycolysis, core module involving three-carbon compounds (M00002)
- Glycolysis (Embden-Meyerhof pathway), glucose => pyruvate (M00001)
- Pyruvate oxidation, pyruvate => acetyl-CoA (M00307)
